Organism: Tepidibacter thalassicus DSM 15285. Proteins placed by automatic annotation (unreviewed entries).

Sub-pathway: AMP from IMP
Step 1 of 2: adenylosuccinate synthase (EC 6.3.4.4). Genes: purA (SAMN02744040_01566, A0A1M5RXY1)
  IMP + L-aspartate + GTP = N(6)-(1,2-dicarboxyethyl)-AMP + GDP + phosphate + 2 H(+) [RHEA:15753]
Step 2 of 2: adenylosuccinate lyase (EC 4.3.2.2). Genes: SAMN02744040_00300 (A0A1M5NZ99)
  (2S)-2-[5-amino-1-(5-phospho-beta-D-ribosyl)imidazole-4-carboxamido]succinate = 5-amino-1-(5-phospho-beta-D-ribosyl)imidazole-4-carboxamide + fumarate [RHEA:23920]
  N(6)-(1,2-dicarboxyethyl)-AMP = fumarate + AMP [RHEA:16853]

Pathway: AMP biosynthesis via de novo pathway (purine metabolism) in Tepidibacter thalassicus DSM 15285.
